Entomobacter blattae G55GP
==========================

Carbohydrate-active enzymes of this genome, by CAZy family (locus or protein name [GenBank protein]).
Taxonomy ID: 2762277
Lineage: cellular organisms; Bacteria; Pseudomonadati; Pseudomonadota; Alphaproteobacteria; Acetobacterales; Acetobacteraceae; Entomobacter
Glycoside Hydrolases (GH) in 17 proteins; GlycosylTransferases (GT) in 31 proteins; Carbohydrate Esterases (CE) in 2 proteins; Carbohydrate-Binding Modules (CBM) in 4 proteins

GH3
  JGUZn3_21440 [QNT79347.1]
  JGUZn3_02250 (BglB) [QNT77483.1]
GH15
  JGUZn3_16500 [QNT78871.1]
GH23
  JGUZn3_22440 [QNT79445.1]
  JGUZn3_06160 (Mltc_1) [QNT77858.1]
  JGUZn3_08790 [QNT78111.1]
  JGUZn3_08580 [QNT78090.1]
  JGUZn3_15010 (Mltc_2) [QNT78724.1]
GH37
  JGUZn3_07950 (TreA) [QNT78028.1]
GH102
  JGUZn3_12900 [QNT78516.1]
GH103
  JGUZn3_17100 [QNT78928.1]
GH186
  JGUZn3_11280 (MdoD) [QNT78355.1]
GHnc
  JGUZn3_17110 (Virb1) [QNT78929.1]
  JGUZn3_03950 [QNT77646.1]
  JGUZn3_09600 [QNT78191.1]
  JGUZn3_12440 [QNT78470.1]
  JGUZn3_02970 [QNT77554.1]
GT2
  JGUZn3_20030 [QNT79208.1]
  JGUZn3_05250 (RgtE) [QNT77772.1]
  JGUZn3_04860 [QNT77735.1]
  JGUZn3_01090 (Arnc_1) [QNT77375.1]
  JGUZn3_11290 (MdoH) [QNT78356.1]
GT2+GT2
  JGUZn3_07810 (Arnc_2) [QNT78014.1]
GT2+GTnc
  JGUZn3_10240 [QNT78252.1]
  JGUZn3_09740 [QNT78205.1]
GT4
  JGUZn3_23760 (Msha_7) [QNT79576.1]
  JGUZn3_03650 (Msha_1) [QNT77616.1]
  JGUZn3_09760 (Msha_4) [QNT78207.1]
  JGUZn3_08910 (EpsD) [QNT78123.1]
  JGUZn3_09050 (Msha_3) [QNT78137.1]
  JGUZn3_16040 (Msha_6) [QNT78826.1]
  JGUZn3_10260 [QNT78254.1]
  JGUZn3_15320 (Msha_5) (fragment) [QNT78755.1]
GT4+GT2
  JGUZn3_06970 [QNT77939.1]
GT4+GT4
  JGUZn3_06990 (Msha_2) [QNT77941.1]
GT9
  JGUZn3_23750 [QNT79575.1]
  JGUZn3_16030 [QNT78825.1]
GT19
  JGUZn3_16000 (LpxB) [QNT78822.1]
GT20
  JGUZn3_06920 (OtsA) [QNT77934.1]
GT21
  JGUZn3_06120 [QNT77854.1]
GT28
  JGUZn3_01650 (MurG) [QNT77430.1]
GT30
  JGUZn3_08070 (WaaA) [QNT78040.1]
GT51
  JGUZn3_02810 (MrcA) [QNT77539.1]
GT119
  JGUZn3_23380 (MrdB) [QNT79538.1]
  JGUZn3_01640 (FtsW) [QNT77429.1]
CE4
  JGUZn3_21360 [QNT79339.1]
CE11
  JGUZn3_01720 (LpxC) [QNT77437.1]
CBM47
  JGUZn3_05700 [QNT77815.1]
  JGUZn3_07380 [QNT77973.1]
  JGUZn3_07390 [QNT77974.1]
  JGUZn3_07370 [QNT77972.1]